L-homocysteine biosynthesis in Thermodesulfobacterium geofontis OPF15

Class: Amino-acid biosynthesis. Proteins placed by automatic annotation (unreviewed entries).

Sub-pathway: L-homocysteine from S-adenosyl-L-homocysteine
Step 1 of 1: adenosylhomocysteinase (EC 3.13.2.1). Genes: ahcY (TOPB45_0621, F8C4Q3)
  S-adenosyl-L-homocysteine + H2O = L-homocysteine + adenosine [RHEA:21708]
